Organism: Chryseobacterium defluvii. Proteins placed by automatic annotation (unreviewed entries).

Sub-pathway: (R)-pantoate from 3-methyl-2-oxobutanoate
Step 1 of 2: 3-methyl-2-oxobutanoate hydroxymethyltransferase (EC 2.1.2.11). Genes: panB (BCF58_3248, A0A495SA74), panB (HNP38_003346, A0A840KFP2)
  (6R)-5,10-methylene-5,6,7,8-tetrahydrofolate + 3-methyl-2-oxobutanoate + H2O = 2-dehydropantoate + (6S)-5,6,7,8-tetrahydrofolate [RHEA:11824]

Sub-pathway: beta-alanine from L-aspartate
Step 1 of 1: aspartate 1-decarboxylase (EC 4.1.1.11). Genes: panD (BCF58_0502, A0A495SPI9), panD (HNP38_001518, A0A840KAM9)
  L-aspartate + H(+) = beta-alanine + CO2 [RHEA:19497]

Sub-pathway: (R)-pantothenate from (R)-pantoate and beta-alanine
Step 1 of 1: pantoate--beta-alanine ligase (AMP-forming) (EC 6.3.2.1). Genes: panC (BCF58_1394, A0A495SBJ5), panC (HNP38_003164, A0A840KIJ8)
  (R)-pantoate + beta-alanine + ATP = (R)-pantothenate + AMP + diphosphate + H(+) [RHEA:10912]

Pathway: (R)-pantothenate biosynthesis (cofactor biosynthesis) in Chryseobacterium defluvii.
